Organism: Canis familiaris

Inferred computationally, by protein orthology, from the curated human pathway; names of forms and residue numbers follow that pathway's proteins.

Steps, following the curated links (steps without a link are placed after those that make their inputs):

Step 1: Within the IL-2R complex JAK3 phosphorylates JAK1
IL2:IL2R trimer:JAK1:JAK3 [plasma membrane] + ATP [cytosol] -> IL2:IL2R trimer:p-JAK1:JAK3 [plasma membrane] + ADP [cytosol]
Catalysed by: IL2:IL2R trimer:JAK1:JAK3 [plasma membrane], protein tyrosine kinase activity (active unit: JAK3) (EC 2.7.10.2)
Where:
  IL2:IL2R trimer:JAK1:JAK3 = complex of IL2RG:JAK3, IL2:IL2RA:IL2RB:JAK1
  IL2RG:JAK3 = complex of Ghost homologue of IL2RG, JAK3
  IL2:IL2RA:IL2RB:JAK1 = complex of IL2RB:JAK1, IL2:IL2RA
  IL2RB:JAK1 = complex of IL2RB, JAK1
  IL2:IL2RA = complex of IL2, IL2RA
  IL2:IL2R trimer:p-JAK1:JAK3 = complex of IL2RG:JAK3, IL2RA:IL2RB:p-JAK1:IL2
  IL2RA:IL2RB:p-JAK1:IL2 = complex of IL2RA:IL2RB:p-JAK1, IL2
  IL2RA:IL2RB:p-JAK1 = complex of IL2RB:p-JAK1, IL2RA
  IL2RB:p-JAK1 = complex of IL2RB, p-Y-JAK1
  p-Y-JAK1: with O4'-phospho-L-tyrosine
References, PMID: 8022485, 11750878, 10889465, 9382798, 7568005, 9590172, 10825200, 7481768, 8777722, 7659163
Next: step 8, step 2

Step 2: JAK1 phosphorylates Y338, Y392 and Y510 of IL2RB
3 ATP [cytosol] + IL2:IL2R trimer:p-JAK1:JAK3 [plasma membrane] -> IL2:IL2R trimer p-(Y338,392,510) beta subunit:p-JAK1:JAK3 [plasma membrane] + 3 ADP [cytosol]
Catalysed by: IL2:IL2R trimer:p-JAK1:JAK3 [plasma membrane], protein tyrosine kinase activity (active unit: JAK1) (EC 2.7.10.2)
Where:
  IL2:IL2R trimer p-(Y338,392,510) beta subunit:p-JAK1:JAK3 = complex of IL2RG:JAK3, phospho-IL2RB, p-Y-JAK1, IL2RA, IL2
  phospho-IL2RB: with O4'-phospho-L-tyrosine at 364, O4'-phospho-L-tyrosine at 418, O4'-phospho-L-tyrosine at 536
References, PMID: 11356007, 8700888, 9793823
Next: step 3, step 6

Step 3: Phosphorylation of IL2RB Y338, Y392 or Y510 enables STAT recruitment
STAT5A,STAT5B [cytosol] + IL2:IL2R trimer p-(Y338,392,510) beta subunit:p-JAK1:JAK3 [plasma membrane] -> IL2:IL2R trimer p-(Y338,392,510) beta subunit:p-JAK1:JAK3:STAT5 [plasma membrane]
Where:
  STAT5A,STAT5B = any of STAT5A, STAT5B
  IL2:IL2R trimer p-(Y338,392,510) beta subunit:p-JAK1:JAK3:STAT5 = complex of STAT5A,STAT5B, IL2:IL2R trimer p-(Y338,392,510) beta subunit:p-JAK1:JAK3
References, PMID: 9846704, 8702919, 7568001, 8700888, 8631883, 9793823
Next: step 4

Step 4: Recruited STAT5 is phosphorylated
IL2:IL2R trimer p-(Y338,392,510) beta subunit:p-JAK1:JAK3:STAT5 [plasma membrane] + ATP [cytosol] -> IL2:IL2R trimer p-(Y338,Y392, Y510) beta subunit:p-JAK1:JAK3:p-STAT5 [plasma membrane] + ADP [cytosol]
Catalysed by: IL2:IL2R trimer p-(Y338,392,510) beta subunit:p-JAK1:JAK3:STAT5 [plasma membrane], protein tyrosine kinase activity (EC 2.7.10.2)
Where:
  IL2:IL2R trimer p-(Y338,Y392, Y510) beta subunit:p-JAK1:JAK3:p-STAT5 = complex of p-STAT5A, p-STAT5B, IL2:IL2R trimer p-(Y338,392,510) beta subunit:p-JAK1:JAK3
  p-STAT5A, p-STAT5B = any of phospho-STAT5A, phospho-STAT5B
  phospho-STAT5A: with O4'-phospho-L-tyrosine at 694
  phospho-STAT5B: with O4'-phospho-L-tyrosine at 699
References, PMID: 7568001, 12407017, 10851055, 8631883
Next: step 5

Step 5: Phosphorylated STAT5 is released
IL2:IL2R trimer p-(Y338,Y392, Y510) beta subunit:p-JAK1:JAK3:p-STAT5 [plasma membrane] -> p-STAT5A, p-STAT5B [cytosol] + IL2:IL2R trimer p-(Y338,392,510) beta subunit:p-JAK1:JAK3 [plasma membrane]
References, PMID: 11426647, 9030599

Step 6: Phosphorylation of IL2RB Y338 enables SHC recruitment
SHC1(1-583) [cytosol] + IL2:IL2R trimer p-(Y338,392,510) beta subunit:p-JAK1:JAK3 [plasma membrane] -> IL2:IL2R trimer p-(Y338,392,510)-beta subunit:p-JAK1:JAK3:SHC [plasma membrane]
Where:
  IL2:IL2R trimer p-(Y338,392,510)-beta subunit:p-JAK1:JAK3:SHC = complex of SHC1(1-583), IL2:IL2R trimer p-(Y338,392,510) beta subunit:p-JAK1:JAK3
References, PMID: 8643566, 8700888, 7499411
Next: step 7

Step 7: SHC1 bound to IL2 receptor is phosphorylated
IL2:IL2R trimer p-(Y338,392,510)-beta subunit:p-JAK1:JAK3:SHC [plasma membrane] + ATP [cytosol] -> IL2:IL2R trimer p-(Y338,392,510)-beta subunit:p-JAK1:JAK3:p-SHC [plasma membrane] + ADP [cytosol]
Catalysed by: SHC kinases in IL2 signaling [cytosol], protein tyrosine kinase activity (EC 2.7.10.2)
Where:
  IL2:IL2R trimer p-(Y338,392,510)-beta subunit:p-JAK1:JAK3:p-SHC = complex of IL2:IL2R trimer p-(Y338,392,510) beta subunit:p-JAK1:JAK3, p-Y-SHC1
  p-Y-SHC1: with O4'-phospho-L-tyrosine
  SHC kinases in IL2 signaling = any of p-Y-JAK1, LCK
References, PMID: 2000405, 9793823, 8119884, 8294403
Leads on, in another pathway, to: Phosphorylated SHC recruits GRB2:SOS1; Phosphorylated SHC1 recruits GRB2:GAB2; Phosphorylated SHC1 recruits SHIP

Step 8: SYK binds IL2RB
SYK [cytosol] + IL2:IL2R trimer:p-JAK1:JAK3 [plasma membrane] -> IL2:IL2R trimer:p-JAK1:JAK3:SYK [plasma membrane]
Where:
  IL2:IL2R trimer:p-JAK1:JAK3:SYK = complex of SYK, IL2:IL2R trimer:p-JAK1:JAK3
References, PMID: 7600304
Next: step 9

Step 9: SYK is a substrate for JAK1
IL2:IL2R trimer:p-JAK1:JAK3:SYK [plasma membrane] + ATP [cytosol] -> IL2:IL2R trimer:p-JAK1:JAK3:p-SYK [plasma membrane] + ADP [cytosol]
Catalysed by: IL2:IL2R trimer:p-JAK1:JAK3:SYK [plasma membrane], protein tyrosine kinase activity (active unit: p-Y-JAK1) (EC 2.7.10.2)
Where:
  IL2:IL2R trimer:p-JAK1:JAK3:p-SYK = complex of p-Y-SYK, IL2:IL2R trimer:p-JAK1:JAK3
  p-Y-SYK: with O4'-phospho-L-tyrosine
References, PMID: 10825200

Step 10: IL2RB binds JAK1
IL2RB [plasma membrane] + JAK1 [cytosol] -> IL2RB:JAK1 [plasma membrane]
References, PMID: 7973659, 7973658, 9553136, 7514277
Next: step 12

Step 11: Interleukin-2 receptor alpha binds interleukin-2
IL2RA [plasma membrane] + IL2 [extracellular region] -> IL2:IL2RA [plasma membrane]
References, PMID: 16477002, 16293754, 1631559, 15178252, 2983318, 1526987, 21119631
Next: step 12

Step 12: Interleukin-2 receptor alpha:IL2 binds Interleukin-2 receptor beta
IL2RB:JAK1 + IL2:IL2RA -> IL2:IL2RA:IL2RB:JAK1
Compartment: plasma membrane
References, PMID: 16477002, 15178252

Step 13: PTK2B binds JAK3
PTK2B + JAK3 -> JAK3:PYK2
Compartment: cytosol
Where:
  JAK3:PYK2 = complex of PTK2B, JAK3
References, PMID: 15888917, 9512511
Next: step 14

Step 14: PTK2B is phosphorylated
JAK3:PYK2 -> JAK3:p-PYK2
Compartment: cytosol
Where:
  JAK3:p-PYK2 = complex of p-Y-PTK2B, JAK3
  p-Y-PTK2B: with O4'-phospho-L-tyrosine
References, PMID: 15888917, 19207108, 9512511

Step 15: JAK3 binds JAK3 inhibitors
JAK3 inhibitors + JAK3 -> JAK3:JAK3 inhibitors
Compartment: cytosol
Where:
  JAK3 inhibitors = any of LY3009104, ACP-196, INC424, CP-690550, ibrutinib
  LY3009104 = baricitinib [Guide to Pharmacology:7792]
  ACP-196 = acalabrutinib [Guide to Pharmacology:8912]
  INC424 = ruxolitinib [Guide to Pharmacology:5688]
  CP-690550 = tofacitinib [Guide to Pharmacology:5677]
  ibrutinib = ibrutinib [Guide to Pharmacology:6912]
  JAK3:JAK3 inhibitors = complex of JAK3 inhibitors, JAK3
References, PMID: 21105711, 32032529, 32278797, 31918398, 14593182, 29139090, 24417533

Genes (11): IL2, IL2RA, IL2RB, JAK1, JAK3, LCK, PTK2B, SHC1, STAT5A, STAT5B, SYK

Name of the pathway: Interleukin-2 signaling
Reactome R-CFA-9020558; GO: interleukin-2-mediated signaling pathway (GO:0038110)

Part of: Interleukin-2 family signaling

References, PMID: 12525482, 17936914, 3116143, 6975347, 6815536, 3098894, 1545122, 3095922, 18062768